Pantoea stewartii subsp. stewartii ATCC 8199

Carbohydrate-active enzymes of this genome, by CAZy family (locus or protein name [GenBank protein]).
Taxonomy ID: 66271
Lineage: cellular organisms; Bacteria; Pseudomonadati; Pseudomonadota; Gammaproteobacteria; Enterobacterales; Erwiniaceae; Pantoea; Pantoea stewartii
Glycoside Hydrolases (GH) in 52 proteins; GlycosylTransferases (GT) in 46 proteins; Polysaccharide Lyases (PL) in 1 proteins; Carbohydrate Esterases (CE) in 3 proteins; Carbohydrate-Binding Modules (CBM) in 7 proteins

GH1
  GN206_18510 [XAM68633.1]
  GN206_11645 [XAM67485.1]
GH2
  GN206_10390 [XAM67280.1]
GH3
  GN206_17875 (NagZ) [XAM68528.1]
  GN206_16095 (BglX) [XAM68217.1]
GH4
  GN206_11410 (MelA) [XAM67442.1]
GH8
  GN206_06575 [XAM66661.1]
GH10
  GN206_10200 [XAM67246.1]
GH13
  GN206_19970 (TreY) [XAM68861.1]
  GN206_07855 [XAM66878.1]
GH15
  GN206_15805 [XAM68169.1]
GH19
  GN206_02100 [XAM65934.1]
  GN206_01920 [XAM65901.1]
  GN206_18130 [XAM68570.1]
  GN206_14130 [XAM67898.1]
GH20
  GN206_11010 [XAM67386.1]
GH23
  GN206_14030 [XAM67879.1]
  GN206_11390 (MltC) [XAM67438.1]
  GN206_13860 (SltY) [XAM67852.1]
  GN206_18245 [XAM68591.1]
  GN206_15980 [XAM68199.1]
  GN206_12440 [XAM69453.1]
  GN206_18390 (EmtA) [XAM68613.1]
  GN206_02005 [XAM65916.1]
  GN206_14540 (MltF) [XAM67969.1]
GH23+CBM50+CBM50
  GN206_03710 (MltD) [XAM66202.1]
GH24
  GN206_17115 [XAM68396.1]
  GN206_04825 [XAM66378.1]
  GN206_21380 [XAM69103.1]
  GN206_02840 [XAM66054.1]
  GN206_03175 [XAM66107.1]
GH28
  GN206_10425 [XAM67287.1]
GH31
  GN206_05670 [XAM66514.1]
GH32
  GN206_10370 [XAM69430.1]
GH37
  GN206_18440 (TreA) [XAM68622.1]
  GN206_05260 (TreF) [XAM66451.1]
GH43
  GN206_13400 [XAM67770.1]
GH51
  GN206_01115 [XAM65770.1]
GH73
  GN206_17735 (FlgJ) [XAM68502.1]
GH77
  GN206_20570 (MalQ) [XAM68962.1]
GH102
  GN206_11850 (MltA) [XAM67518.1]
GH103
  GN206_12175 (MltB) [XAM67574.1]
GH127
  GN206_14855 [XAM69475.1]
GH186
  GN206_17575 (MdoG) [XAM68473.1]
  GN206_01265 (MdoD) [XAM65790.1]
  GN206_05565 [XAM66497.1]
GHnc
  GN206_22910 [XAM69590.1]
  GN206_07635 [XAM66844.1]
  GN206_17825 (YceG) [XAM68518.1]
GT1
  GN206_13330 [XAM67759.1]
GT2
  GN206_00440 [XAM65661.1]
  GN206_17580 (MdoH) [XAM68474.1]
  GN206_00530 [XAM65677.1]
  GN206_00525 [XAM65676.1]
  GN206_19170 [XAM68739.1]
  GN206_09055 [XAM67076.1]
  GN206_06595 (BcsA) [XAM66665.1]
  GN206_16795 [XAM68338.1]
  GN206_19165 [XAM68738.1]
  GN206_10150 (fragment) [XAM67239.1]
  GN206_00435 [XAM65660.1]
  GN206_09035 [XAM67072.1]
GT4
  GN206_09015 [XAM69420.1]
  GN206_09045 [XAM67074.1]
  GN206_00505 (WcaL) [XAM65672.1]
  GN206_00400 [XAM65654.1]
  GN206_00520 [XAM65675.1]
GT9
  GN206_08950 [XAM67062.1]
  GN206_09040 (RfaQ) [XAM67073.1]
  GN206_08960 (RfaC) [XAM67064.1]
  GN206_08955 [XAM67063.1]
  GN206_08965 (RfaF) [XAM67065.1]
GT19
  GN206_13040 (LpxB) [XAM67708.1]
GT20
  GN206_22630 (OtsA) [XAM69324.1]
  GN206_18625 [XAM68648.1]
GT26
  GN206_06455 (RffM) [XAM66638.1]
GT28
  GN206_13505 (MurG) [XAM67790.1]
GT30
  GN206_09050 [XAM67075.1]
GT35
  GN206_20575 (MalP) [XAM68963.1]
  GN206_07885 (MalP) [XAM66882.1]
GT51
  GN206_13195 (MrcB) [XAM67738.1]
  GN206_10735 (MtgA) [XAM67338.1]
  GN206_07795 (MrcA) [XAM66867.1]
  GN206_14655 (PbpC) [XAM69473.1]
GT56
  GN206_06465 [XAM66640.1]
GT81
  GN206_19000 [XAM68710.1]
GT119
  GN206_15145 (MrdB) [XAM69483.1]
  GN206_13510 (FtsW) [XAM67791.1]
GT120
  GN206_06460 (WzyE) [XAM66639.1]
GT121
  GN206_00395 [XAM65653.1]
GT122
  GN206_00535 [XAM65678.1]
GT129
  GN206_00430 [XAM65659.1]
GTnc
  GN206_02820 [XAM66050.1]
  GN206_20785 [XAM68996.1]
  GN206_00425 [XAM65658.1]
PL38
  GN206_13130 [XAM67725.1]
CE4
  GN206_03755 (PuuE) [XAM66210.1]
CE9
  GN206_15300 (NagA) [XAM68086.1]
CE11
  GN206_13475 (LpxC) [XAM67784.1]
CBM48+GH13
  GN206_19975 (TreZ) [XAM68862.1]
  GN206_19965 (GlgX) [XAM68860.1]
  GN206_07925 (GlgX) [XAM66888.1]
CBM50
  GN206_22445 (MepM) [XAM69289.1]
  GN206_12150 (NlpD) [XAM67570.1]
CBM50+CBM50
  GN206_05915 (AmiB) [XAM66558.1]